Chorismate biosynthesis in Eubacterium callanderi

Class: Metabolic intermediate biosynthesis. Proteins placed by automatic annotation (unreviewed entries).

Sub-pathway: chorismate from D-erythrose 4-phosphate and phosphoenolpyruvate
Step 2 of 7: 3-dehydroquinate synthase (EC 4.2.3.4). Genes: aroB (ELI_0718, E3GJ97)
  7-phospho-2-dehydro-3-deoxy-D-arabino-heptonate = 3-dehydroquinate + phosphate [RHEA:21968]
Step 3 of 7: 3-dehydroquinate dehydratase (EC 4.2.1.10). Genes: aroD (ELI_0656, E3GJ36)
  3-dehydroquinate = 3-dehydroshikimate + H2O [RHEA:21096]
Step 4 of 7: shikimate dehydrogenase (NADP(+)) (EC 1.1.1.25); quinate/shikimate dehydrogenase [NAD(P)(+)] (EC 1.1.1.282); quinate/shikimate dehydrogenase (NAD(+)) (EC 1.1.1.24). Genes: aroE (ELI_0966, E3GJR1)
  shikimate + NADP(+) = 3-dehydroshikimate + NADPH + H(+) [RHEA:17737]
  shikimate + NAD(+) = 3-dehydroshikimate + NADH + H(+) [RHEA:17741]
  L-quinate + NAD(+) = 3-dehydroquinate + NADH + H(+) [RHEA:22364]
Step 5 of 7: shikimate kinase (EC 2.7.1.71). Genes: aroK (ELI_0657, E3GJ37)
  shikimate + ATP = 3-phosphoshikimate + ADP + H(+) [RHEA:13121]
Step 6 of 7: 3-phosphoshikimate 1-carboxyvinyltransferase (EC 2.5.1.19). Genes: aroA (ELI_0719, E3GJ98)
  3-phosphoshikimate + phosphoenolpyruvate = 5-O-(1-carboxyvinyl)-3-phosphoshikimate + phosphate [RHEA:21256]
Step 7 of 7: chorismate synthase (EC 4.2.3.5). Genes: aroC (ELI_0720, E3GJ99)
  5-O-(1-carboxyvinyl)-3-phosphoshikimate = chorismate + phosphate [RHEA:21020]
